Proline biosynthesis in Nitrogeniibacter mangrovi M9-3-2

Genome GCF_010983895.1 (Betaproteobacteria); 4 of 4 orthologous groups present.

- ProB, Glutamate 5-kinase (COG0263; EC 2.7.2.11): G3580_RS14490 (WP_173766658.1, 372 aa)
  L-glutamate + ATP = L-glutamyl 5-phosphate + ADP
- ProA, Gamma-glutamyl phosphate reductase (COG0014; EC 1.2.1.41): G3580_RS15700 (WP_173767080.1, 425 aa)
  L-glutamate 5-semialdehyde + phosphate + NADP(+) = L-glutamyl 5-phosphate + NADPH + H(+)
- ProC, Pyrroline-5-carboxylate reductase (COG0345; EC 1.5.1.2): G3580_RS04095 (WP_173764058.1, 270 aa)
  (1) L-proline + NAD(+) = (S)-1-pyrroline-5-carboxylate + NADH + 2 H(+). (2) L-proline + NADP(+) = (S)-1-pyrroline-5-carboxylate + NADPH + 2 H(+)
- OCDMu, Ornithine cyclodeaminase (COG2423; EC 4.3.1.12): G3580_RS03090 (WP_173763869.1, 348 aa)
  L-ornithine = L-proline + NH4(+)
